A KEGG organism pathway
Organism: Enterococcus thailandicus (Prokaryotes > Bacteria > Bacilli > Enterococcus)
Projected from a reference pathway through KEGG orthologs, so not all of it need apply to this organism.

Reaction sequence 1 (genes listed for only part of it):
(1) D-Ribulose 5-phosphate + Formaldehyde => D-arabino-Hex-3-ulose 6-phosphate. Reaction R05338. No gene is listed for this step.
(2) D-arabino-Hex-3-ulose 6-phosphate => D-Fructose 6-phosphate. Reaction R05339. No gene is listed for this step.
(3) D-Fructose 6-phosphate => D-Fructose 1,6-bisphosphate. ATP + D-Fructose 6-phosphate <=> ADP + D-Fructose 1,6-bisphosphate (R00756, EC 2.7.1.11). Catalysed by 6-phosphofructokinase 1: pfkA (CK496_03875).
(4) D-Fructose 1,6-bisphosphate <=> D-Glyceraldehyde 3-phosphate. D-Fructose 1,6-bisphosphate <=> Glycerone phosphate + D-Glyceraldehyde 3-phosphate (R01068, EC 4.1.2.13). Catalysed by fructose-bisphosphate aldolase, class II: CK496_02115, fba (CK496_09270).

Further reactions:
* Glycine => L-Serine. 5,10-Methylenetetrahydrofolate + Glycine + H2O <=> Tetrahydrofolate + L-Serine (R00945, EC 2.1.2.1). Catalysed by glycine hydroxymethyltransferase: glyA (CK496_10470).
* 2-Phospho-D-glycerate <=> Phosphoenolpyruvate. 2-Phospho-D-glycerate <=> Phosphoenolpyruvate + H2O (R00658, EC 4.2.1.11). Catalysed by enolase 1/2/3: CK496_02895, CK496_06055.
* Acetate <=> Acetyl phosphate. ATP + Acetate <=> ADP + Acetyl phosphate (R00315, EC 2.7.2.1). Catalysed by acetate kinase: CK496_11170.
* Acetyl phosphate <=> Acetyl-CoA. Acetyl-CoA + Orthophosphate <=> CoA + Acetyl phosphate (R00230, EC 2.3.1.8). Catalysed by phosphate acetyltransferase: pta (CK496_02445).
* D-Fructose 1,6-bisphosphate => D-Fructose 6-phosphate. D-Fructose 1,6-bisphosphate + H2O <=> D-Fructose 6-phosphate + Orthophosphate (R00762, EC 3.1.3.11). Catalysed by fructose-1,6-bisphosphatase III: CK496_02770.
* 3-Phospho-D-glycerate => 3-Phosphonooxypyruvate. 3-Phospho-D-glycerate + NAD+ <=> 3-Phosphonooxypyruvate + NADH + H+ (R01513, EC 1.1.1.95). Catalysed by D-3-phosphoglycerate dehydrogenase / 2-oxoglutarate reductase: CK496_10610.
* L-Serine => 5,10-Methylenetetrahydromethanopterin. L-Serine + 5,6,7,8-Tetrahydromethanopterin <=> 5,10-Methylenetetrahydromethanopterin + Glycine + H2O (R09099, EC 2.1.2.1). Catalysed by glycine hydroxymethyltransferase: glyA.
* 2-Phospho-D-glycerate <=> 3-Phospho-D-glycerate (R01518, EC 5.4.2.11). Catalysed by 2,3-bisphosphoglycerate-dependent phosphoglycerate mutase: CK496_00285, gpmA (CK496_05430).

This pathway is Methane metabolism - Enterococcus thailandicus.
KEGG pathway eth00680
Class: Metabolism > Energy metabolism

Methane is metabolized principally by methanotrophs and methanogens in the global carbon cycle. Methanotrophs consume methane as the only source of carbon, while methanogens produce methane as a metabolic byproduct. Methylotrophs, which are microorganisms that can obtain energy for growth by oxidizing one-carbon compounds, such as methanol and methane, are situated between methanotrophs and methanogens. Methanogens can obtain energy for growth by converting a limited number of substrates to methane under anaerobic conditions. Three types of methanogenic pathways are known: CO2 to methane, methanol to methane, and acetate to methane. Methanogens use 2-mercaptoethanesulfonate (CoM; coenzyme M) as the terminal methyl carrier in methanogenesis and have four enzymes for CoM biosynthesis. Coenzyme B-Coenzyme M heterodisulfide reductase (Hdr), requiring for the final reaction steps of methanogenic pathway, is divided into two types: cytoplasmic HdrABC in most methanogens and membrane-bound HdrED in Methanosarcina species. In methanotrophs and methyltrophs methane is oxidized to form formaldehyde, which is at the diverging point for further oxidation to CO2 for energy source and assimilation for biosynthesis. There are three pathways that convert formaldehyde to C2 or C3 compounds: serine pathway, ribulose monophosphate pathway, and xylulose monophosphate pathway. The first two pathways are found in prokaryotes and the third is found in yeast. As a special case of methylotrophs, various amines can be used as carbon sources in trimethylamine metabolism.
